One subsystem of EMBL GEMs Hahella ganghwensis DSM 17046, a genome-scale metabolic model of Hahella ganghwensis DSM 17046: 21 reactions and 24 genes.
The model file names no subsystems; reactions are grouped by the subsystem or pathway that their identifiers have in BiGG, VMH, KEGG or MetaCyc, so a group may be only a fragment of its pathway.

- L-Aspartate + GTP + IMP -> N6-(1,2-Dicarboxyethyl)-AMP + GDP + 2 H+ + Phosphate in the cytosol. Adenylosuccinate synthase (EC 6.3.4.4), encoded by WP_020407586.1.
- N6-(1,2-Dicarboxyethyl)-AMP <-> AMP + Fumarate in the cytosol. Adenylsuccinate lyase (EC 4.3.2.2), encoded by WP_020409740.1.
- (S)-2-[5-Amino-1-(5-phospho-D-ribosyl)imidazole-4-carboxamido]succinate <-> 5-Amino-1-(5-Phospho-D-ribosyl)imidazole-4-carboxamide + Fumarate in the cytosol. Adenylosuccinate lyase (EC 4.3.2.2), encoded by WP_020409740.1.
- 10-Formyltetrahydrofolate + 5-Amino-1-(5-Phospho-D-ribosyl)imidazole-4-carboxamide <-> 5-Formamido-1-(5-phospho-D-ribosyl)imidazole-4-carboxamide + 5,6,7,8-Tetrahydrofolate in the cytosol. Phosphoribosylaminoimidazolecarboxamide formyltransferase (EC 2.1.2.3), encoded by WP_020410353.1.
- H2O + IMP <-> 5-Formamido-1-(5-phospho-D-ribosyl)imidazole-4-carboxamide in the cytosol. IMP cyclohydrolase (EC 3.5.4.10), encoded by WP_020410353.1.
- 10-Formyltetrahydrofolate + N1-(5-Phospho-D-ribosyl)glycinamide <-> N2-Formyl-N1-(5-phospho-D-ribosyl)glycinamide + H+ + 5,6,7,8-Tetrahydrofolate in the cytosol. Phosphoribosylglycinamide formyltransferase (EC 2.1.2.2), encoded by WP_020408242.1.
- ATP + N2-Formyl-N1-(5-phospho-D-ribosyl)glycinamide + L-Glutamine + H2O -> ADP + 2-(Formamido)-N1-(5-phospho-D-ribosyl)acetamidine + L-Glutamate + H+ + Phosphate in the cytosol. Phosphoribosylformylglycinamidine synthase (EC 6.3.5.3), encoded by WP_020406387.1.
- ATP + 2-(Formamido)-N1-(5-phospho-D-ribosyl)acetamidine -> ADP + 5-amino-1-(5-phospho-D-ribosyl)imidazole + 2 H+ + Phosphate in the cytosol. Phosphoribosylaminoimidazole synthase (EC 6.3.3.1), encoded by WP_020408241.1.
- L-Aspartate + Carbamoyl phosphate -> N-Carbamoyl-L-aspartate + H+ + Phosphate in the cytosol. Aspartate carbamoyltransferase (EC 2.1.3.2), encoded by WP_020407063.1.
- (S)-Dihydroorotate + H2O <-> N-Carbamoyl-L-aspartate + H+ in the cytosol. Dihydroorotase (EC 3.5.2.3), encoded by WP_020407064.1 or WP_020407659.1 or WP_083921043.1.
- ATP + L-Glutamine + H2O + UTP -> ADP + CTP + L-Glutamate + 2 H+ + Phosphate in the cytosol. CTP synthase (glutamine) (EC 6.3.4.2), encoded by WP_020408270.1.
- (S)-Dihydroorotate + O2 -> Hydrogen peroxide + Orotate in the cytosol. Dihydoorotic acid dehydrogenase  irreversible (EC 1.3.99.11), encoded by WP_020406745.1.
- Orotidine 5'-phosphate + Diphosphate <-> Orotate + 5-Phospho-alpha-D-ribose 1-diphosphate in the cytosol. Orotate phosphoribosyltransferase (EC 2.4.2.10), encoded by WP_020406034.1.
- L-Glutamine + H2O + 5-Phospho-alpha-D-ribose 1-diphosphate -> L-Glutamate + Diphosphate + 5-Phospho-beta-D-ribosylamine in the cytosol. Glutamine phosphoribosyldiphosphate amidotransferase (EC 2.4.2.14), encoded by WP_020408849.1.
- ATP + Glycine + 5-Phospho-beta-D-ribosylamine <-> ADP + N1-(5-Phospho-D-ribosyl)glycinamide + H+ + Phosphate in the cytosol. Phosphoribosylglycinamide synthase (EC 6.3.4.13), encoded by WP_020410354.1.
- ATP + Formate + N1-(5-Phospho-D-ribosyl)glycinamide -> ADP + N2-Formyl-N1-(5-phospho-D-ribosyl)glycinamide + H+ + Phosphate in the cytosol. GAR transformylase-T (EC 2.1.2.-), encoded by WP_085942876.1.
- H2O + IMP + Nicotinamide adenine dinucleotide -> H+ + Nicotinamide adenine dinucleotide - reduced + Xanthosine 5'-phosphate in the cytosol. IMP dehydrogenase (EC 1.1.1.205), encoded by WP_020409239.1 or WP_026180059.1 or WP_083921223.1.
- ATP + Ammonium + Xanthosine 5'-phosphate -> AMP + GMP + 2 H+ + Diphosphate in the cytosol. GMP synthase (EC 6.3.5.2), encoded by WP_020406432.1.
- ATP + L-Glutamine + H2O + Xanthosine 5'-phosphate -> AMP + L-Glutamate + GMP + 2 H+ + Diphosphate in the cytosol. GMP synthase (EC 6.3.5.2), encoded by WP_020406432.1 or WP_020408111.1 or WP_020409546.1.
- H+ + Orotidine 5'-phosphate -> CO2 + UMP in the cytosol. Orotidine-5'-phosphate decarboxylase (EC 4.1.1.23), encoded by WP_020406761.1.
- 5-amino-1-(5-phospho-D-ribosyl)imidazole-4-carboxylate + L-Aspartate + ATP -> (S)-2-[5-Amino-1-(5-phospho-D-ribosyl)imidazole-4-carboxamido]succinate + ADP + H+ + Phosphate in the cytosol. Phosphoribosylaminoimidazolesuccinocarboxamide synthase (EC 6.3.2.6), encoded by WP_020408084.1.

Subsystem: Purine and Pyrimidine Biosynthesis